Phospholipid metabolism in Desulfitobacterium hafniense DCB-2

Class: Lipid metabolism. Proteins placed by automatic annotation (unreviewed entries).

Member: acyl phosphate:glycerol-3-phosphate acyltransferase (EC 2.3.1.275). Genes: plsY (Dhaf_2387, B8FTI2), plsY (Dhaf_3380, B8G2P8)
  an acyl phosphate + sn-glycerol 3-phosphate = a 1-acyl-sn-glycero-3-phosphate + phosphate [RHEA:34075]
